Kdelr2
Organism: Mus musculus (translated from human by orthology)
Evidence: text mining, prediction, high-throughput screens or automatic expansion of pathway diagrams; not curated as such by hand
Identifier: Q9CQM2
Protein name: ER lumen protein-retaining receptor 2

Text-mined or predicted regulation:
Transcription factors without a cited paper, each regulates transcription of Kdelr2: Bmal1 [ReMap, DoRothEA confidence D]; Cebpa, Ctcf, E2f1, E2f4, Egr1, Ets1, Fos, Foxa1, Gata3, Hnf4a, Tfap2c [PAZAR, DoRothEA confidence D]